Organism: Chlamydomonas reinhardtii
Source: MapMan bin assignment (MapMan 3, JGI v5.5)

Processing (2):
CHLRE_13g592150v5, CHLRE_12g540200v5

Regulation of transcription (1):
- CHLRE_12g502200v5 (uncharacterized protein)

Binding (1):
- CHLRE_12g524100v5 (uncharacterized protein)

MapMan bin: protein > synthesis > initiation;RNA
Parent bin: protein > synthesis
Child terms with annotated genes: protein > synthesis > initiation;RNA > processing (2); protein > synthesis > initiation;RNA > regulation of transcription (1); protein > synthesis > initiation;RNA > RNA binding (1)
